Organism: Camarhynchus parvulus. Proteins placed by automatic annotation (unreviewed entries).

Member: glycine hydroxymethyltransferase (EC 2.1.2.1). Genes: SHMT1 (A0A8C3NCI4), SHMT2 (A0A8C3NS07)
  (6R)-5,10-methylene-5,6,7,8-tetrahydrofolate + glycine + H2O = (6S)-5,6,7,8-tetrahydrofolate + L-serine [RHEA:15481]
Member: methylenetetrahydrofolate reductase (NADPH) (EC 1.5.1.53); methylenetetrahydrofolate reductase [NAD(P)H] (EC 1.5.1.20). Genes: MTHFR (A0A8C3NCU8)
  (6S)-5-methyl-5,6,7,8-tetrahydrofolate + NADP(+) = (6R)-5,10-methylene-5,6,7,8-tetrahydrofolate + NADPH + H(+) [RHEA:19817]
Member: methenyltetrahydrofolate cyclohydrolase (EC 3.5.4.9); formate--tetrahydrofolate ligase (EC 6.3.4.3). Genes: MTHFD1 (A0A8C3N8S1)
  (6R)-5,10-methenyltetrahydrofolate + H2O = (6R)-10-formyltetrahydrofolate + H(+) [RHEA:23700]
  (6S)-5,6,7,8-tetrahydrofolate + formate + ATP = (6R)-10-formyltetrahydrofolate + ADP + phosphate [RHEA:20221]
Other members. Genes: MTHFD1L (A0A8C3NBZ4)

Pathway: tetrahydrofolate interconversion (one-carbon metabolism) in Camarhynchus parvulus.
